A KEGG organism pathway
Organism: Streptomyces platensis (Prokaryotes > Bacteria > Actinomycetota > Streptomyces)
Derived from the reference map by orthology, which does not show that the pathway is active here.
Only part of this genome's gene assignments is listed here.

Reactions:
* Daidzin => Daidzein. Daidzin + H2O <=> Daidzein + beta-D-Glucose (R13051, EC 3.2.1.21). Catalysed by beta-glucosidase: CP981_12375; beta-glucosidase: CP981_13010, CP981_34835.
* Genistin => Genistein. Genistin + H2O <=> Genistein + beta-D-Glucose (R13052, EC 3.2.1.21). Catalysed by beta-glucosidase: CP981_12375; beta-glucosidase: CP981_13010, CP981_34835.
* Isoquercitrin => Quercetin. Isoquercitrin + H2O <=> Quercetin + beta-D-Glucose (R13065, EC 3.2.1.21). Catalysed by beta-glucosidase: CP981_12375; beta-glucosidase: CP981_13010, CP981_34835.
* Naringenin 7-O-beta-D-glucoside => Naringenin. Naringenin 7-O-beta-D-glucoside + H2O <=> Naringenin + beta-D-Glucose (R13081, EC 3.2.1.21). Catalysed by beta-glucosidase: CP981_12375; beta-glucosidase: CP981_13010, CP981_34835.

Name of this pathway: Degradation of flavonoids - Streptomyces platensis
KEGG pathway spla00946
Class: Metabolism > Biosynthesis of other secondary metabolites
